MapMan bin: RNA processing > RNA modification > mRNA methylation > N6-methyladenosine methylation reading
Species: Lotus japonicus
Database: MapMan bin assignment (PLAZA 5.0)
Identifier: 16.5.8.2
Parent bin: RNA processing > RNA modification > mRNA methylation
Child terms with annotated genes: RNA processing > RNA modification > mRNA methylation > N6-methyladenosine methylation reading > methylation reader (ECT) (8)

RNA processing > RNA modification > mRNA methylation > N6-methyladenosine methylation reading > methylation reader (ECT) (8):
Lj3g0025872, Lj1g0026733, Lj4g0012073, Lj4g0003655, Lj6g0002580, Lj6g0013996, Lj3g0025295, Lj6g0001111
